Proteasomal Pup-dependent pathway in Kribbella solani

Class: Protein degradation. Proteins placed by automatic annotation (unreviewed entries).

Other members. Genes: pafA (HDA44_000043, A0A841DDW1), prcB (HDA44_001350, A0A841DK54), prcA (HDA44_001351, A0A841DMX1), pup (HDA44_001349, A0A841DRJ1)
